A KEGG organism pathway
Organism: Mycobacterium marseillense (Prokaryotes > Bacteria > Actinomycetota > Mycobacterium)
The steps and any description are KEGG's general ones. This genome's genes are matched to them by orthology.

Reaction sequence 1 (genes listed for only part of it):
Step 1: Pyruvate => (R)-2-Methylmalate. Reaction R07399. No gene is listed for this step.
Step 2: (R)-2-Methylmalate <=> 2-Methylmaleate. (R)-2-Methylmalate <=> 2-Methylmaleate + H2O (R03896, EC 4.2.1.35). Catalysed by 3-isopropylmalate/(R)-2-methylmalate dehydratase large subunit: leuC (CKJ54_17320); 3-isopropylmalate/(R)-2-methylmalate dehydratase small subunit: leuD (CKJ54_17315).
Step 3: 2-Methylmaleate <=> D-erythro-3-Methylmalate. 2-Methylmaleate + H2O <=> D-erythro-3-Methylmalate (R03898, EC 4.2.1.35). Catalysed by 3-isopropylmalate/(R)-2-methylmalate dehydratase large subunit: leuC; 3-isopropylmalate/(R)-2-methylmalate dehydratase small subunit: leuD.
Step 4: D-erythro-3-Methylmalate <=> 2-Oxobutanoate. 2-Oxobutanoate + CO2 + NADH + H+ <=> D-erythro-3-Methylmalate + NAD+ (R00994, EC 1.1.1.85). Catalysed by 3-isopropylmalate dehydrogenase: CKJ54_17365.

Further reactions:
- Pyruvate => (S)-2-Acetolactate. (S)-2-Acetolactate + CO2 <=> 2 Pyruvate (R00226, EC 2.2.1.6). Catalysed by acetolactate synthase I/II/III large subunit: CKJ54_23100, CKJ54_02710, CKJ54_17160, CKJ54_17395, CKJ54_24020; acetolactate synthase I/III small subunit: CKJ54_17390.
- Itaconate <=> Itaconyl-CoA. ATP + Itaconate + CoA <=> ADP + Orthophosphate + Itaconyl-CoA (R02404, EC 6.2.1.5). Catalysed by succinyl-CoA synthetase alpha subunit: CKJ54_04690; succinyl-CoA synthetase beta subunit: CKJ54_04685.

The pathway described above: C5-Branched dibasic acid metabolism - Mycobacterium marseillense
KEGG pathway mmal00660
Class: Metabolism > Carbohydrate metabolism
